# Nicotinate and nicotinamide metabolism - Acinetobacter calcoaceticus
KEGG pathway acal00760
Organism: Acinetobacter calcoaceticus (Prokaryotes > Bacteria > other Gammaproteobacteria > Acinetobacter)
Derived from the reference map by orthology, which does not show that the pathway is active here.
Class: Metabolism > Metabolism of cofactors and vitamins

## NAD biosynthesis, aspartate => quinolinate => NAD (module M00115, partly present)
1) L-Aspartate => Iminoaspartate. L-Aspartate + Oxygen <=> Iminoaspartate + Hydrogen peroxide (R00481, EC 1.4.3.16). Catalysed by L-aspartate oxidase: BUM88_14795. Alternatively: L-Aspartate + NAD+ <=> Iminoaspartate + NADH + H+ (R07410, EC 1.4.1.21). Catalysed by aspartate dehydrogenase: BUM88_04605. Alternatively: L-Aspartate + NADP+ <=> Iminoaspartate + NADPH + H+ (R07407, EC 1.4.1.21). Catalysed by aspartate dehydrogenase: BUM88_04605.
2) Iminoaspartate => Quinolinate. Quinolinate + 2 H2O + Orthophosphate <=> Iminoaspartate + Glycerone phosphate (R04292, EC 2.5.1.72). Catalysed by quinolinate synthase: BUM88_03255.
3) Quinolinate => Nicotinate D-ribonucleotide. Nicotinate D-ribonucleotide + Diphosphate + CO2 <=> Quinolinate + 5-Phospho-alpha-D-ribose 1-diphosphate (R03348, EC 2.4.2.19). Catalysed by nicotinate-nucleotide pyrophosphorylase (carboxylating): BUM88_00150.
4) Nicotinate D-ribonucleotide <=> Deamino-NAD+. Reaction R03005. No gene is listed for this step.
5) Deamino-NAD+ => NAD+. ATP + Deamino-NAD+ + L-Glutamine + H2O <=> AMP + Diphosphate + NAD+ + L-Glutamate (R00257, EC 6.3.5.1). Catalysed by NAD+ synthase (glutamine-hydrolysing): BUM88_04050.

## Further reactions
* Succinate semialdehyde => Succinate. Succinate semialdehyde + NAD+ + H2O <=> Succinate + NADH + H+ (R00713, EC 1.2.1.16). Catalysed by succinate-semialdehyde dehydrogenase / glutarate-semialdehyde dehydrogenase: gabD (BUM88_18525).
* Succinate semialdehyde => Succinate. Succinate semialdehyde + NADP+ + H2O <=> Succinate + NADPH + H+ (R00714, EC 1.2.1.16, 1.2.1.79). Catalysed by succinate-semialdehyde dehydrogenase / glutarate-semialdehyde dehydrogenase: gabD.
* Nicotinate D-ribonucleotide <=> Nicotinate. Nicotinate D-ribonucleotide + Diphosphate + ADP + Orthophosphate <=> Nicotinate + 5-Phospho-alpha-D-ribose 1-diphosphate + ATP + H2O + H+ (R01724, EC 6.3.4.21). Catalysed by nicotinate phosphoribosyltransferase: BUM88_19100.
* Nicotinate D-ribonucleotide => Nicotinate D-ribonucleoside. Nicotinate D-ribonucleotide + H2O <=> Nicotinate D-ribonucleoside + Orthophosphate (R03346, EC 3.1.3.5). Catalysed by 5'-nucleotidase: BUM88_09575; 5'/3'-nucleotidase: BUM88_14325, BUM88_13660.
* Deamino-NAD+ => Nicotinate D-ribonucleotide. Deamino-NAD+ + H2O <=> AMP + Nicotinate D-ribonucleotide (R03004, EC 3.6.1.22, 3.6.1.9). Catalysed by NAD+ diphosphatase: BUM88_05100; nucleoside triphosphate diphosphatase: BUM88_02850.
* Nicotinamide => Nicotinate. Nicotinamide + H2O <=> Nicotinate + Ammonia (R01268, EC 3.5.1.19). Catalysed by nicotinamidase/pyrazinamidase: BUM88_19285.
* NAD+ => Nicotinamide D-ribonucleotide. NAD+ + H2O <=> AMP + Nicotinamide D-ribonucleotide (R00103, EC 3.6.1.22, 3.6.1.9). Catalysed by NAD+ diphosphatase: BUM88_05100; nucleoside triphosphate diphosphatase: BUM88_02850.
* NAD+ => NADP+. ATP + NAD+ <=> ADP + NADP+ (R00104, EC 2.7.1.23). Catalysed by NAD+ kinase: BUM88_13090.
* NAD+ <=> NADP+. NADPH + NAD+ <=> NADP+ + NADH (R00112, EC 1.6.1.1). Catalysed by NAD(P) transhydrogenase: BUM88_13330.
* NAD+ => Nicotinamide. NAD+ + Histone N6-acetyl-L-lysine + H2O <=> Nicotinamide + Histone-L-lysine + O-Acetyl-ADP-ribose + H+ (R10633, EC 2.3.1.286). Catalysed by NAD-dependent protein deacetylase/lipoamidase: BUM88_08460.
* NAD+ => Nicotinamide. NAD+ + Protein N6-acetyl-L-lysine + H2O <=> Nicotinamide + Protein lysine + O-Acetyl-ADP-ribose + H+ (R10634, EC 2.3.1.286). Catalysed by NAD-dependent protein deacetylase/lipoamidase: BUM88_08460.
* NAD+ <=> NADP+. NADPH + NAD+ + H+ <=> NADP+ + NADH + H+ (R13176, EC 7.1.1.1). Catalysed by proton-translocating NAD(P)+ transhydrogenase subunit alpha: BUM88_02775, BUM88_02780; proton-translocating NAD(P)+ transhydrogenase subunit beta: BUM88_02785.
* Nicotinamide D-ribonucleotide <=> Nicotinamide. Nicotinamide D-ribonucleotide + Diphosphate <=> Nicotinamide + 5-Phospho-alpha-D-ribose 1-diphosphate (R01271, EC 2.4.2.12). Catalysed by nicotinamide phosphoribosyltransferase: BUM88_10015.
* Nicotinamide D-ribonucleotide => Nicotinate D-ribonucleotide. Nicotinamide D-ribonucleotide + H2O <=> Nicotinate D-ribonucleotide + Ammonia (R02322, EC 3.5.1.42). Catalysed by nicotinamide-nucleotide amidase: BUM88_05650, BUM88_07240.
* Nicotinamide D-ribonucleotide => Nicotinamide-beta-riboside. Nicotinamide D-ribonucleotide + H2O <=> Nicotinamide-beta-riboside + Orthophosphate (R02323, EC 3.1.3.5). Catalysed by 5'-nucleotidase: BUM88_09575; 5'/3'-nucleotidase: BUM88_14325, BUM88_13660.
